Pentose phosphate pathway in Ferriphaselus amnicola

Class: Carbohydrate degradation. Proteins placed by automatic annotation (unreviewed entries).

Sub-pathway: D-ribose 5-phosphate from D-ribulose 5-phosphate (non-oxidative stage)
Step 1 of 1: ribose-5-phosphate isomerase (EC 5.3.1.6). Genes: rpiA (OYT1_ch2511, A0A2Z6GFK5)
  aldehydo-D-ribose 5-phosphate = D-ribulose 5-phosphate [RHEA:14657]

Sub-pathway: D-glyceraldehyde 3-phosphate and beta-D-fructose 6-phosphate from D-ribose 5-phosphate and D-xylulose 5-phosphate (non-oxidative stage)
Step 2 of 3: transaldolase (EC 2.2.1.2). Genes: tal (OYT1_ch2407, A0A2Z6GEY4)
  D-sedoheptulose 7-phosphate + D-glyceraldehyde 3-phosphate = D-erythrose 4-phosphate + beta-D-fructose 6-phosphate [RHEA:17053]

Sub-pathway: D-ribulose 5-phosphate from D-glucose 6-phosphate (oxidative stage)
Step 1 of 3: glucose-6-phosphate dehydrogenase (NADP(+)) (EC 1.1.1.49); glucose-6-phosphate dehydrogenase [NAD(P)(+)] (EC 1.1.1.363). Genes: zwf (OYT1_ch2405, A0A2Z6GEQ6)
  D-glucose 6-phosphate + NADP(+) = 6-phospho-D-glucono-1,5-lactone + NADPH + H(+) [RHEA:15841]
Step 2 of 3: 6-phosphogluconolactonase (EC 3.1.1.31). Genes: pgl (OYT1_ch2403, A0A2Z6GED1)
  6-phospho-D-glucono-1,5-lactone + H2O = 6-phospho-D-gluconate + H(+) [RHEA:12556]
Step 3 of 3: phosphogluconate dehydrogenase (NADP(+)-dependent, decarboxylating) (EC 1.1.1.44). Genes: OYT1_ch0542 (A0A2Z6G9S7)
  6-phospho-D-gluconate + NADP(+) = D-ribulose 5-phosphate + CO2 + NADPH [RHEA:10116]

Not placed at a step:
Other members. Genes: OYT1_ch2404 (A0A2Z6GEZ3)
